Phospholipid metabolism in Mycolicibacterium duvalii

Class: Lipid metabolism. Proteins placed by automatic annotation (unreviewed entries).

Other members. Genes: MDUV_13300 (A0A7I7JXA0), pgsA (MDUV_21670, A0A7I7JZR2)
